MapMan bin: Cellular respiration > pyruvate oxidation > mitochondrial pyruvate dehydrogenase complex > component E2
Species: Davidia involucrata
Database: MapMan bin assignment (PLAZA 5.0)
Identifier: 2.2.1.2
Parent bin: Cellular respiration > pyruvate oxidation > mitochondrial pyruvate dehydrogenase complex

Genes assigned to this bin (3):
- Dinv01118
- Dinv31283
- Dinv37677
